One subsystem of phaeogem Chrysoparadoxa australica, a genome-scale metabolic model of Chrysoparadoxa australica: 6 reactions and 38 genes.

- (S)-malate <-> fumarate + H2O in the cytosol. (S)-Malate hydro-lyase, encoded by (C_australica_Contig_22_15_1) or (C_australica_Contig_81_5_1) or (C_australica_Contig_788_6_1) or (C_australica_Contig_184_20_2) or (C_australica_Contig_6187_1_1 and C_australica_Contig_3556_1_1).
- an electron-transfer quinone + succinate <-> an electron-transfer quinol + fumarate in the cytosol. RXN-14971, encoded by (C_australica_Contig_965_9_1) or (C_australica_Contig_14_11_4) or (C_australica_Contig_10202_1_1 and C_australica_Contig_717_4_1) or (C_australica_Contig_647_3_1) or (C_australica_Contig_3149_1_1) or (C_australica_Contig_717_4_1) or (C_australica_Contig_21579_1_1) or (C_australica_Contig_2466_2_1 and C_australica_Contig_21579_1_1 and C_australica_Contig_14_11_4) or (C_australica_Contig_10734_1_1 and C_australica_Contig_5873_1_1 and C_australica_Contig_17857_1_1) or (C_australica_Contig_7404_2_1) or (C_australica_Contig_647_3_1 and C_australica_Contig_3149_1_1) or (C_australica_Contig_10734_1_1 and C_australica_Contig_965_9_1 and C_australica_Contig_5873_1_1 and C_australica_Contig_17857_1_1) or (C_australica_Contig_2524_4_1).
- D-threo-isocitrate + NADP+ <-> 2-oxoglutarate + CO2 + NADPH in the cytosol. IDH (ambiguous), encoded by (C_australica_Contig_490_7_1) or (C_australica_Contig_3987_2_1) or (C_australica_Contig_8438_1_1) or (C_australica_Contig_21769_1_1).
- (S)-malate + NAD+ <-> oxaloacetate + NADH + H+ in the cytosol. (S)-malate:NAD+ oxidoreductase, encoded by (C_australica_Contig_791_8_1) or (C_australica_Contig_22_35_1) or (C_australica_Contig_153_13_1) or (C_australica_Contig_329_2_1) or (C_australica_Contig_4247_2_1).
- acetyl-CoA + H2O + oxaloacetate -> citrate + CoA + H+ in the cytosol. Citrate oxaloacetate-lyase ((pro-3S)-CH2COO- -> acetyl-CoA), encoded by (C_australica_Contig_1769_1_1 and C_australica_Contig_3970_1_1) or (C_australica_Contig_54_25_1) or (C_australica_Contig_3970_1_1) or (C_australica_Contig_10133_3_1 and C_australica_Contig_20566_1_1) or (C_australica_Contig_10133_3_1 and C_australica_Contig_20566_1_1 and C_australica_Contig_3970_1_1 and C_australica_Contig_1769_1_1 and C_australica_Contig_16221_1_1).
- succinate + CoA + ATP <-> succinyl-CoA + ADP + phosphate in the cytosol. Succinate:CoA ligase (ADP-forming), encoded by (C_australica_Contig_4179_1_1 and C_australica_Contig_3082_1_1) or (C_australica_Contig_493_2_1) or (C_australica_Contig_4179_1_1 and C_australica_Contig_161_20_1 and C_australica_Contig_3082_1_1).

Subsystem: TCA cycle V (2-oxoglutarate synthase)